MapMan bin: RNA processing > organelle machinery > RNA modification > C-to-U RNA editing > PPR-type RNA editing factor activities > RNA editing factor (PPME)
Species: Setaria viridis
Database: MapMan bin assignment (PLAZA 5.0)
Identifier: 16.11.3.3.4.58
Parent bin: RNA processing > organelle machinery > RNA modification > C-to-U RNA editing > PPR-type RNA editing factor activities

Genes assigned to this bin (1):
- LOC117843492 (uncharacterized LOC117843492)
